One subsystem of AGORA2 Helicobacter rodentium ATCC 700285, a genome-scale metabolic model of Helicobacter rodentium ATCC 700285, version 2.01: 98 reactions and 6 genes.
Reactions are grouped by the subsystem they have in other AGORA2 strains.

reaction | equation | compartment | EC | gene rule | PMID
2-methylpropionyl-ACPmalonyl-[acyl-carrier-protein] C-acyltransferase (decarboxylating) | 2-methylpropionyl-ACP,isobutyryl-ACP + H+ + Malonyl-[acyl-carrier protein] → 4-methyl-3-oxo-pentanoyl-ACP + acyl carrier protein + CO2 | cytoplasm | 2.3.1.41 | (BS85_RS0105970 or BS85_RS0105155) and BS85_RS0108270 | -
4-methyl-3-oxo-pentanoyl-ACPNADP+ oxidoreductase | 4-methyl-3-oxo-pentanoyl-ACP + H+ + NADPH ⇌ 4-methyl-3-hydroxy-pentanoyl-ACP + NADP+ | cytoplasm | 1.1.1.100 | fabG or BS85_RS0107635 | -
3-methylbutanoyl-ACPmalonyl-[acyl-carrier-protein] C-acyltransferase (decarboxylating) | 3-methylbutanoyl-ACP,isovaleryl-ACP + H+ + Malonyl-[acyl-carrier protein] → 5-methyl-3-oxo-hexanoyl-ACP + acyl carrier protein + CO2 | cytoplasm | 2.3.1.41 | (BS85_RS0105970 or BS85_RS0105155) and BS85_RS0108270 | -
5-methyl-3-oxo-hexanoyl-ACPNADP+ oxidoreductase | 5-methyl-3-oxo-hexanoyl-ACP + H+ + NADPH ⇌ 5-methyl-3-hydroxy-hexanoyl-ACP + NADP+ | cytoplasm | 1.1.1.100 | fabG or BS85_RS0107635 | -
5-methyl-3-hydroxy-hexanoyl-ACP hydro-lyase | 5-methyl-3-hydroxy-hexanoyl-ACP → 5-methyl-trans-hex-2-enoyl-ACP + H2O | cytoplasm | 4.2.1.59 | - | -
5-methyl-trans-hex-2-enoyl-ACPNAD+ oxidoreductase (A-specific) | 5-methyl-trans-hex-2-enoyl-ACP + H+ + NADH → 5-methyl-hexanoyl-ACP + NAD+ | cytoplasm | 1.3.1.9 | fabI | -
5-methyl-hexanoyl-ACPmalonyl-[acyl-carrier-protein] C-acyltransferase (decarboxylating) | 5-methyl-hexanoyl-ACP + H+ + Malonyl-[acyl-carrier protein] → 7-methyl-3-oxo-octanoyl-ACP + acyl carrier protein + CO2 | cytoplasm | 2.3.1.41 | BS85_RS0108270 and (BS85_RS0105970 or BS85_RS0105155) | -
7-methyl-3-oxo-octanoyl-ACPNADP+ oxidoreductase | 7-methyl-3-oxo-octanoyl-ACP + H+ + NADPH ⇌ 7-methyl-3-hydroxy-octanoyl-ACP + NADP+ | cytoplasm | 1.1.1.100 | fabG or BS85_RS0107635 | -
7-methyl-3-hydroxy-octanoyl-ACP hydro-lyase | 7-methyl-3-hydroxy-octanoyl-ACP → 7-methyl-trans-oct-2-enoyl-ACP + H2O | cytoplasm | 4.2.1.59 | - | -
7-methyl-trans-oct-2-enoyl-ACPNAD+ oxidoreductase (A-specific) | 7-methyl-trans-oct-2-enoyl-ACP + H+ + NADH → 7-methyl-octanoyl-ACP + NAD+ | cytoplasm | 1.3.1.9 | fabI | -
7-methyl-octanoyl-ACPmalonyl-[acyl-carrier-protein] C-acyltransferase (decarboxylating) | 7-methyl-octanoyl-ACP + H+ + Malonyl-[acyl-carrier protein] → 9-methyl-3-oxo-decanoyl-ACP + acyl carrier protein + CO2 | cytoplasm | 2.3.1.41 | (BS85_RS0105970 or BS85_RS0105155) and BS85_RS0108270 | -
9-methyl-3-oxo-decanoyl-ACPNADP+ oxidoreductase | 9-methyl-3-oxo-decanoyl-ACP + H+ + NADPH ⇌ 9-methyl-3-hydroxy-decanoyl-ACP + NADP+ | cytoplasm | 1.1.1.100 | fabG or BS85_RS0107635 | -
9-methyl-3-hydroxy-decanoyl-ACP hydro-lyase | 9-methyl-3-hydroxy-decanoyl-ACP → 9-methyl-trans-dec-2-enoyl-ACP + H2O | cytoplasm | 4.2.1.59 | - | -
9-methyl-trans-dec-2-enoyl-ACPNAD+ oxidoreductase (A-specific) | 9-methyl-trans-dec-2-enoyl-ACP + H+ + NADH → 9-methyl-decanoyl-ACP + NAD+ | cytoplasm | 1.3.1.9 | fabI | -
9-methyl-decanoyl-ACPmalonyl-[acyl-carrier-protein] C-acyltransferase (decarboxylating) | 9-methyl-decanoyl-ACP + H+ + Malonyl-[acyl-carrier protein] → 11-methyl-3-oxo-dodecanoyl-ACP + acyl carrier protein + CO2 | cytoplasm | 2.3.1.41 | BS85_RS0108270 and (BS85_RS0105970 or BS85_RS0105155) | -
11-methyl-3-oxo-dodecanoyl-ACPNADP+ oxidoreductase | 11-methyl-3-oxo-dodecanoyl-ACP + H+ + NADPH ⇌ 11-methyl-3-hydroxy-dodecanoyl-ACP + NADP+ | cytoplasm | 1.1.1.100 | BS85_RS0107635 or fabG | -
11-methyl-3-hydroxy-dodecanoyl-ACP hydro-lyase | 11-methyl-3-hydroxy-dodecanoyl-ACP → 11-methyl-trans-dodec-2-enoyl-ACP + H2O | cytoplasm | 4.2.1.59 | - | -
11-methyl-trans-dodec-2-enoyl-ACPNAD+ oxidoreductase (A-specific) | 11-methyl-trans-dodec-2-enoyl-ACP + H+ + NADH → 11-methyl-dodecanoyl-ACP + NAD+ | cytoplasm | 1.3.1.9 | fabI | -
11-methyl-dodecanoyl-ACPmalonyl-[acyl-carrier-protein] C-acyltransferase (decarboxylating) | 11-methyl-dodecanoyl-ACP + H+ + Malonyl-[acyl-carrier protein] → 13-methyl-3-oxo-tetra-decanoyl-ACP + acyl carrier protein + CO2 | cytoplasm | 2.3.1.41 | BS85_RS0108270 and (BS85_RS0105155 or BS85_RS0105970) | -
13-methyl-3-oxo-tetra-decanoyl-ACPNADP+ oxidoreductase | 13-methyl-3-oxo-tetra-decanoyl-ACP + H+ + NADPH ⇌ 13-methyl-3-hydroxy-tetra-decanoyl-ACP + NADP+ | cytoplasm | 1.1.1.100 | BS85_RS0107635 or fabG | -
13-methyl-3-hydroxy-tetra-decanoyl-ACP hydro-lyase | 13-methyl-3-hydroxy-tetra-decanoyl-ACP → 13-methyl-trans-tetra-dec-2-enoyl-ACP + H2O | cytoplasm | 4.2.1.59 | - | -
13-methyl-trans-tetra-dec-2-enoyl-ACPNAD+ oxidoreductase (A-specific) | 13-methyl-trans-tetra-dec-2-enoyl-ACP + H+ + NADH → 13-methyl-tetra-decanoyl-ACP + NAD+ | cytoplasm | 1.3.1.9 | fabI | -
13-methyl-tetra-decanoyl-ACPmalonyl-[acyl-carrier-protein] C-acyltransferase (decarboxylating) | 13-methyl-tetra-decanoyl-ACP + H+ + Malonyl-[acyl-carrier protein] → 15-methyl-3-oxo-hexa-decanoyl-ACP + acyl carrier protein + CO2 | cytoplasm | 2.3.1.41 | (BS85_RS0105970 or BS85_RS0105155) and BS85_RS0108270 | -
15-methyl-3-oxo-hexa-decanoyl-ACPNADP+ oxidoreductase | 15-methyl-3-oxo-hexa-decanoyl-ACP + H+ + NADPH ⇌ 15-methyl-3-hydroxy-hexa-decanoyl-ACP + NADP+ | cytoplasm | 1.1.1.100 | BS85_RS0107635 or fabG | -
15-methyl-3-hydroxy-hexa-decanoyl-ACP hydro-lyase | 15-methyl-3-hydroxy-hexa-decanoyl-ACP → 15-methyl-trans-hexa-dec-2-enoyl-ACP + H2O | cytoplasm | 4.2.1.59 | - | -
15-methyl-trans-hexa-dec-2-enoyl-ACPNAD+ oxidoreductase (A-specific) | 15-methyl-trans-hexa-dec-2-enoyl-ACP + H+ + NADH → 15-methyl-hexa-decanoyl-ACP + NAD+ | cytoplasm | 1.3.1.9 | fabI | -
4-methyl-3-oxo-hexanoyl-ACPmalonyl-[acyl-carrier-protein] C-acyltransferase (decarboxylating) | 2-methylbutanoyl-ACP,2-methylbutyryl-ACP + H+ + Malonyl-[acyl-carrier protein] → 4-methyl-3-oxo-hexanoyl-ACP + acyl carrier protein + CO2 | cytoplasm | 2.3.1.41 | (BS85_RS0105155 or BS85_RS0105970) and BS85_RS0108270 | -
4-methyl-3-oxo-hexanoyl-ACPNADP+ oxidoreductase | 4-methyl-3-oxo-hexanoyl-ACP + H+ + NADPH ⇌ 4-methyl-3-hydroxy-hexanoyl-ACP + NADP+ | cytoplasm | 1.1.1.100 | BS85_RS0107635 or fabG | -
4-methyl-3-hydroxy-hexanoyl-ACP hydro-lyase | 4-methyl-3-hydroxy-hexanoyl-ACP → 4-methyl-trans-hex-2-enoyl-ACP + H2O | cytoplasm | 4.2.1.59 | - | -
4-methyl-trans-hex-2-enoyl-ACPNAD+ oxidoreductase (A-specific) | 4-methyl-trans-hex-2-enoyl-ACP + H+ + NADH → 4-methyl-hexanoyl-ACP + NAD+ | cytoplasm | 1.3.1.9 | fabI | -
4-methyl-hexanoyl-ACPmalonyl-[acyl-carrier-protein] C-acyltransferase (decarboxylating) | 4-methyl-hexanoyl-ACP + H+ + Malonyl-[acyl-carrier protein] → 6-methyl-3-oxo-octanoyl-ACP + acyl carrier protein + CO2 | cytoplasm | 2.3.1.41 | (BS85_RS0105970 or BS85_RS0105155) and BS85_RS0108270 | -
6-methyl-3-oxo-octanoyl-ACPNADP+ oxidoreductase | 6-methyl-3-oxo-octanoyl-ACP + H+ + NADPH ⇌ 6-methyl-3-hydroxy-octanoyl-ACP + NADP+ | cytoplasm | 1.1.1.100 | BS85_RS0107635 or fabG | -
6-methyl-3-hydroxy-octanoyl-ACP hydro-lyase | 6-methyl-3-hydroxy-octanoyl-ACP → 6-methyl-trans-oct-2-enoyl-ACP + H2O | cytoplasm | 4.2.1.59 | - | -
6-methyl-trans-oct-2-enoyl-ACPNAD+ oxidoreductase (A-specific) | 6-methyl-trans-oct-2-enoyl-ACP + H+ + NADH → 6-methyl-octanoyl-ACP + NAD+ | cytoplasm | 1.3.1.9 | fabI | -
6-methyl-octanoyl-ACPmalonyl-[acyl-carrier-protein] C-acyltransferase (decarboxylating) | 6-methyl-octanoyl-ACP + H+ + Malonyl-[acyl-carrier protein] → 8-methyl-3-oxo-decanoyl-ACP + acyl carrier protein + CO2 | cytoplasm | 2.3.1.41 | (BS85_RS0105970 or BS85_RS0105155) and BS85_RS0108270 | -
8-methyl-3-oxo-decanoyl-ACPNADP+ oxidoreductase | 8-methyl-3-oxo-decanoyl-ACP + H+ + NADPH ⇌ 8-methyl-3-hydroxy-decanoyl-ACP + NADP+ | cytoplasm | 1.1.1.100 | BS85_RS0107635 or fabG | -
8-methyl-3-hydroxy-decanoyl-ACP hydro-lyase | 8-methyl-3-hydroxy-decanoyl-ACP → 8-methyl-trans-dec-2-enoyl-ACP + H2O | cytoplasm | 4.2.1.59 | - | -
8-methyl-trans-dec-2-enoyl-ACPNAD+ oxidoreductase (A-specific) | 8-methyl-trans-dec-2-enoyl-ACP + H+ + NADH → 8-methyl-decanoyl-ACP + NAD+ | cytoplasm | 1.3.1.9 | fabI | -
8-methyl-decanoyl-ACPmalonyl-[acyl-carrier-protein] C-acyltransferase (decarboxylating) | 8-methyl-decanoyl-ACP + H+ + Malonyl-[acyl-carrier protein] → 10-methyl-3-oxo-dodecanoyl-ACP + acyl carrier protein + CO2 | cytoplasm | 2.3.1.41 | (BS85_RS0105155 or BS85_RS0105970) and BS85_RS0108270 | -
10-methyl-3-oxo-dodecanoyl-ACPNADP+ oxidoreductase | 10-methyl-3-oxo-dodecanoyl-ACP + H+ + NADPH ⇌ 10-methyl-3-hydroxy-dodecanoyl-ACP + NADP+ | cytoplasm | 1.1.1.100 | BS85_RS0107635 or fabG | -
10-methyl-3-hydroxy-dodecanoyl-ACP hydro-lyase | 10-methyl-3-hydroxy-dodecanoyl-ACP → 10-methyl-trans-dodec-2-enoyl-ACP + H2O | cytoplasm | 4.2.1.59 | - | -
10-methyl-trans-dodec-2-enoyl-ACPNAD+ oxidoreductase (A-specific) | 10-methyl-trans-dodec-2-enoyl-ACP + H+ + NADH → 10-methyl-dodecanoyl-ACP + NAD+ | cytoplasm | 1.3.1.9 | fabI | -
10-methyl-dodecanoyl-ACPmalonyl-[acyl-carrier-protein] C-acyltransferase (decarboxylating) | 10-methyl-dodecanoyl-ACP + H+ + Malonyl-[acyl-carrier protein] → 12-methyl-3-oxo-tetra-decanoyl-ACP + acyl carrier protein + CO2 | cytoplasm | 2.3.1.41 | (BS85_RS0105155 or BS85_RS0105970) and BS85_RS0108270 | -
12-methyl-3-oxo-tetra-decanoyl-ACPNADP+ oxidoreductase | 12-methyl-3-oxo-tetra-decanoyl-ACP + H+ + NADPH ⇌ 12-methyl-3-hydroxy-tetra-decanoyl-ACP + NADP+ | cytoplasm | 1.1.1.100 | fabG or BS85_RS0107635 | -
12-methyl-3-hydroxy-tetra-decanoyl-ACP hydro-lyase | 12-methyl-3-hydroxy-tetra-decanoyl-ACP → 12-methyl-trans-tetra-dec-2-enoyl-ACP + H2O | cytoplasm | 4.2.1.59 | - | -
12-methyl-trans-tetra-dec-2-enoyl-ACPNAD+ oxidoreductase (A-specific) | 12-methyl-trans-tetra-dec-2-enoyl-ACP + H+ + NADH → 12-methyl-tetra-decanoyl-ACP + NAD+ | cytoplasm | 1.3.1.9 | fabI | -
12-methyl-tetra-decanoyl-ACPmalonyl-[acyl-carrier-protein] C-acyltransferase (decarboxylating) | 12-methyl-tetra-decanoyl-ACP + H+ + Malonyl-[acyl-carrier protein] → 14-methyl-3-oxo-hexa-decanoyl-ACP + acyl carrier protein + CO2 | cytoplasm | 2.3.1.41 | (BS85_RS0105970 or BS85_RS0105155) and BS85_RS0108270 | -
14-methyl-3-oxo-hexa-decanoyl-ACPNADP+ oxidoreductase | 14-methyl-3-oxo-hexa-decanoyl-ACP + H+ + NADPH ⇌ 14-methyl-3-hydroxy-hexa-decanoyl-ACP + NADP+ | cytoplasm | 1.1.1.100 | fabG or BS85_RS0107635 | -
14-methyl-3-hydroxy-hexa-decanoyl-ACP hydro-lyase | 14-methyl-3-hydroxy-hexa-decanoyl-ACP → 14-methyl-trans-hexa-dec-2-enoyl-ACP + H2O | cytoplasm | 4.2.1.59 | - | -
14-methyl-trans-hexa-dec-2-enoyl-ACPNAD+ oxidoreductase (A-specific) | 14-methyl-trans-hexa-dec-2-enoyl-ACP + H+ + NADH → 14-methyl-hexa-decanoyl-ACP + NAD+ | cytoplasm | 1.3.1.9 | fabI | -
10-methyl-trans-undec-2-enoyl-ACPNAD+ oxidoreductase (A-specific) | 10-methyl-trans-undec-2-enoyl-ACP + H+ + NADH → 10-methyl-undecanoyl-ACP + NAD+ | cytoplasm | 1.3.1.9 | fabI | -
10-methyl-undecanoyl-ACPmalonyl-[acyl-carrier-protein] C-acyltransferase (decarboxylating) | 10-methyl-undecanoyl-ACP + H+ + Malonyl-[acyl-carrier protein] → 12-methyl-3-oxo-tridecanoyl-ACP + acyl carrier protein + CO2 | cytoplasm | 2.3.1.41 | BS85_RS0108270 and (BS85_RS0105155 or BS85_RS0105970) | -
12-methyl-3-oxo-tridecanoyl-ACPNADP+ oxidoreductase | 12-methyl-3-oxo-tridecanoyl-ACP + H+ + NADPH ⇌ 12-methyl-3-hydroxy-tridecanoyl-ACP + NADP+ | cytoplasm | 1.1.1.100 | BS85_RS0107635 or fabG | -
12-methyl-trans-tridec-2-enoyl-ACPNAD+ oxidoreductase (A-specific) | 12-methyl-trans-tridec-2-enoyl-ACP + H+ + NADH → 12-methyl-tridecanoyl-ACP + NAD+ | cytoplasm | 1.3.1.9 | fabI | -
12-methyl-tridecanoyl-ACPmalonyl-[acyl-carrier-protein] C-acyltransferase (decarboxylating) | 12-methyl-tridecanoyl-ACP + H+ + Malonyl-[acyl-carrier protein] → 14-methyl-3-oxo-pentadecanoyl-ACP + acyl carrier protein + CO2 | cytoplasm | 2.3.1.41 | (BS85_RS0105970 or BS85_RS0105155) and BS85_RS0108270 | -
14-methyl-3-oxo-pentadecanoyl-ACPNADP+ oxidoreductase | 14-methyl-3-oxo-pentadecanoyl-ACP + H+ + NADPH ⇌ 14-methyl-3-hydroxy-pentadecanoyl-ACP + NADP+ | cytoplasm | 1.1.1.100 | BS85_RS0107635 or fabG | -
14-methyl-trans-pentadec-2-enoyl-ACPNAD+ oxidoreductase (A-specific) | 14-methyl-trans-pentadec-2-enoyl-ACP + H+ + NADH → 14-methyl-pentadecanoyl-ACP + NAD+ | cytoplasm | 1.3.1.9 | fabI | -
4-methyl-trans-pent-2-enoyl-ACPNAD+ oxidoreductase (A-specific) | 4-methyl-trans-pent-2-enoyl-ACP + H+ + NADH → 4-methyl-pentanoyl-ACP + NAD+ | cytoplasm | 1.3.1.9 | fabI | -
4-methyl-pentanoyl-ACPmalonyl-[acyl-carrier-protein] C-acyltransferase (decarboxylating) | 4-methyl-pentanoyl-ACP + H+ + Malonyl-[acyl-carrier protein] → 6-methyl-3-oxo-heptanoyl-ACP + acyl carrier protein + CO2 | cytoplasm | 2.3.1.41 | (BS85_RS0105155 or BS85_RS0105970) and BS85_RS0108270 | -
6-methyl-3-oxo-heptanoyl-ACPNADP+ oxidoreductase | 6-methyl-3-oxo-heptanoyl-ACP + H+ + NADPH ⇌ 6-methyl-3-hydroxy-heptanoyl-ACP + NADP+ | cytoplasm | 1.1.1.100 | BS85_RS0107635 or fabG | -
6-methyl-trans-hept-2-enoyl-ACPNAD+ oxidoreductase (A-specific) | 6-methyl-trans-hept-2-enoyl-ACP + H+ + NADH → 6-methyl-heptanoyl-ACP + NAD+ | cytoplasm | 1.3.1.9 | fabI | -
6-methyl-heptanoyl-ACPmalonyl-[acyl-carrier-protein] C-acyltransferase (decarboxylating) | 6-methyl-heptanoyl-ACP + H+ + Malonyl-[acyl-carrier protein] → 8-methyl-3-oxo-nonanoyl-ACP + acyl carrier protein + CO2 | cytoplasm | 2.3.1.41 | BS85_RS0108270 and (BS85_RS0105155 or BS85_RS0105970) | -
8-methyl-3-oxo-nonanoyl-ACPNADP+ oxidoreductase | 8-methyl-3-oxo-nonanoyl-ACP + H+ + NADPH ⇌ 8-methyl-3-hydroxy-nonanoyl-ACP + NADP+ | cytoplasm | 1.1.1.100 | BS85_RS0107635 or fabG | -
8-methyl-trans-non-2-enoyl-ACPNAD+ oxidoreductase (A-specific) | 8-methyl-trans-non-2-enoyl-ACP + H+ + NADH → 8-methyl-nonanoyl-ACP + NAD+ | cytoplasm | 1.3.1.9 | fabI | -
8-methyl-nonanoyl-ACPmalonyl-[acyl-carrier-protein] C-acyltransferase (decarboxylating) | 8-methyl-nonanoyl-ACP + H+ + Malonyl-[acyl-carrier protein] → 10-methyl-3-oxo-undecanoyl-ACP + acyl carrier protein + CO2 | cytoplasm | 2.3.1.41 | BS85_RS0108270 and (BS85_RS0105155 or BS85_RS0105970) | -
10-methyl-3-oxo-undecanoyl-ACPNADP+ oxidoreductase | 10-methyl-3-oxo-undecanoyl-ACP + H+ + NADPH ⇌ 10-methyl-3-hydroxy-undecanoyl-ACP + NADP+ | cytoplasm | 1.1.1.100 | fabG or BS85_RS0107635 | -
beta-ketoacyl-ACP synthase | Acetyl-ACP + H+ + Malonyl-[acyl-carrier protein] → acyl carrier protein + Acetoacetyl-ACP + CO2 | cytoplasm | 2.3.1.41 | (BS85_RS0105970 or BS85_RS0105155) and BS85_RS0108270 | -
3-oxoacyl-[acyl-carrier-protein] reductase (n-C4:0) | Acetoacetyl-ACP + H+ + NADPH ⇌ (3R)-3-Hydroxyacyl-[acyl-carrier protein] + NADP+ | cytoplasm | 1.1.1.100 | BS85_RS0107635 or fabG | -
3-hydroxyacyl-[acyl-carrier-protein] dehydratase (n-C4:0) | (3R)-3-Hydroxyacyl-[acyl-carrier protein] → But-2-enoyl-[acyl-carrier protein] + H2O | cytoplasm | 4.2.1.59 | - | -
enoyl-[acyl-carrier-protein] reductase (NADH) (n-C4:0) | But-2-enoyl-[acyl-carrier protein] + H+ + NADH → Butyryl-ACP (n-C4:0ACP) + NAD+ | cytoplasm | 1.3.1.9 | fabI | -
3-oxoacyl-[acyl-carrier-protein] synthase (n-C6:0) | Butyryl-ACP (n-C4:0ACP) + H+ + Malonyl-[acyl-carrier protein] → 3-Oxohexanoyl-[acyl-carrier protein] + acyl carrier protein + CO2 | cytoplasm | 2.3.1.41 | BS85_RS0108270 and (BS85_RS0105155 or BS85_RS0105970) | -
3-oxoacyl-[acyl-carrier-protein] reductase (n-C6:0) | 3-Oxohexanoyl-[acyl-carrier protein] + H+ + NADPH ⇌ (R)-3-Hydroxyhexanoyl-[acyl-carrier protein] + NADP+ | cytoplasm | 1.1.1.100 | BS85_RS0107635 or fabG | -
3-hydroxyacyl-[acyl-carrier-protein] dehydratase (n-C6:0) | (R)-3-Hydroxyhexanoyl-[acyl-carrier protein] → H2O + trans-Hex-2-enoyl-[acyl-carrier protein] | cytoplasm | 4.2.1.59 | - | -
enoyl-[acyl-carrier-protein] reductase (NADH) (n-C6:0) | H+ + NADH + trans-Hex-2-enoyl-[acyl-carrier protein] → Hexanoyl-ACP (n-C6:0ACP) + NAD+ | cytoplasm | 1.3.1.9 | fabI | -
3-oxoacyl-[acyl-carrier-protein] synthase (n-C8:0) | H+ + Hexanoyl-ACP (n-C6:0ACP) + Malonyl-[acyl-carrier protein] → 3-Oxooctanoyl-[acyl-carrier protein] + acyl carrier protein + CO2 | cytoplasm | 2.3.1.41 | BS85_RS0108270 and (BS85_RS0105970 or BS85_RS0105155) | -
3-oxoacyl-[acyl-carrier-protein] reductase (n-C8:0) | 3-Oxooctanoyl-[acyl-carrier protein] + H+ + NADPH ⇌ (R)-3-Hydroxyoctanoyl-[acyl-carrier protein] + NADP+ | cytoplasm | 1.1.1.100 | BS85_RS0107635 or fabG | -
3-hydroxyacyl-[acyl-carrier-protein] dehydratase (n-C8:0) | (R)-3-Hydroxyoctanoyl-[acyl-carrier protein] → H2O + trans-Oct-2-enoyl-[acyl-carrier protein] | cytoplasm | 4.2.1.59 | - | -
enoyl-[acyl-carrier-protein] reductase (NADH) (n-C8:0) | H+ + NADH + trans-Oct-2-enoyl-[acyl-carrier protein] → NAD+ + Octanoyl-ACP (n-C8:0ACP) | cytoplasm | 1.3.1.9 | fabI | -
3-oxoacyl-[acyl-carrier-protein] synthase (n-C10:0) | H+ + Malonyl-[acyl-carrier protein] + Octanoyl-ACP (n-C8:0ACP) → 3-Oxodecanoyl-[acyl-carrier protein] + acyl carrier protein + CO2 | cytoplasm | 2.3.1.41 | (BS85_RS0105970 or BS85_RS0105155) and BS85_RS0108270 | -
3-oxoacyl-[acyl-carrier-protein] reductase (n-C10:0) | 3-Oxodecanoyl-[acyl-carrier protein] + H+ + NADPH ⇌ (R)-3-Hydroxydecanoyl-[acyl-carrier protein] + NADP+ | cytoplasm | 1.1.1.100 | BS85_RS0107635 or fabG | -
3-hydroxyacyl-[acyl-carrier-protein] dehydratase (n-C10:0) | (R)-3-Hydroxydecanoyl-[acyl-carrier protein] → H2O + trans-Dec-2-enoyl-[acyl-carrier protein] | cytoplasm | 4.2.1.59 | - | -
enoyl-[acyl-carrier-protein] reductase (NADH) (n-C10:0) | H+ + NADH + trans-Dec-2-enoyl-[acyl-carrier protein] → Decanoyl-ACP (n-C10:0ACP) + NAD+ | cytoplasm | 1.3.1.9 | fabI | -
3-oxoacyl-[acyl-carrier-protein] synthase (n-C12:0) | Decanoyl-ACP (n-C10:0ACP) + H+ + Malonyl-[acyl-carrier protein] → 3-Oxododecanoyl-[acyl-carrier protein] + acyl carrier protein + CO2 | cytoplasm | 2.3.1.41 | (BS85_RS0105155 or BS85_RS0105970) and BS85_RS0108270 | -
3-oxoacyl-[acyl-carrier-protein] reductase (n-C12:0) | 3-Oxododecanoyl-[acyl-carrier protein] + H+ + NADPH ⇌ (R)-3-Hydroxydodecanoyl-[acyl-carrier protein] + NADP+ | cytoplasm | 1.1.1.100 | BS85_RS0107635 or fabG | -
3-hydroxyacyl-[acyl-carrier-protein] dehydratase (n-C12:0) | (R)-3-Hydroxydodecanoyl-[acyl-carrier protein] → H2O + trans-Dodec-2-enoyl-[acyl-carrier protein] | cytoplasm | 4.2.1.59 | - | -
enoyl-[acyl-carrier-protein] reductase (NADH) (n-C12:0) | H+ + NADH + trans-Dodec-2-enoyl-[acyl-carrier protein] → Dodecanoyl-ACP (n-C12:0ACP) + NAD+ | cytoplasm | 1.3.1.9 | fabI | -
3-oxoacyl-[acyl-carrier-protein] synthase (n-C14:0) | Dodecanoyl-ACP (n-C12:0ACP) + H+ + Malonyl-[acyl-carrier protein] → 3-Oxotetradecanoyl-[acyl-carrier protein] + acyl carrier protein + CO2 | cytoplasm | 2.3.1.41 | BS85_RS0108270 and (BS85_RS0105970 or BS85_RS0105155) | -
3-oxoacyl-[acyl-carrier-protein] reductase (n-C14:0) | 3-Oxotetradecanoyl-[acyl-carrier protein] + H+ + NADPH ⇌ (R)-3-Hydroxytetradecanoyl-[acyl-carrier protein] + NADP+ | cytoplasm | 1.1.1.100 | fabG or BS85_RS0107635 | -
3-hydroxyacyl-[acyl-carrier-protein] dehydratase (n-C14:0) | (R)-3-Hydroxytetradecanoyl-[acyl-carrier protein] → H2O + trans-Tetradec-2-enoyl-[acyl-carrier protein] | cytoplasm | 4.2.1.59 | - | -
enoyl-[acyl-carrier-protein] reductase (NADH) (n-C14:0) | H+ + NADH + trans-Tetradec-2-enoyl-[acyl-carrier protein] → Myristoyl-ACP (n-C14:0ACP) + NAD+ | cytoplasm | 1.3.1.9 | fabI | -
3-oxoacyl-[acyl-carrier-protein] synthase (n-C16:0) | H+ + Malonyl-[acyl-carrier protein] + Myristoyl-ACP (n-C14:0ACP) → 3-Oxohexadecanoyl-[acyl-carrier protein] + acyl carrier protein + CO2 | cytoplasm | 2.3.1.41 | BS85_RS0108270 and (BS85_RS0105155 or BS85_RS0105970) | -
3-oxoacyl-[acyl-carrier-protein] reductase (n-C16:0) | 3-Oxohexadecanoyl-[acyl-carrier protein] + H+ + NADPH ⇌ R-3-hydroxypalmitoyl-[acyl-carrier protein] + NADP+ | cytoplasm | 1.1.1.100 | fabG or BS85_RS0107635 | -
3-hydroxyacyl-[acyl-carrier-protein] dehydratase (n-C16:0) | R-3-hydroxypalmitoyl-[acyl-carrier protein] → H2O + trans-Hexadec-2-enoyl-[acyl-carrier protein] | cytoplasm | 4.2.1.59 | - | -
enoyl-[acyl-carrier-protein] reductase (NADH) (n-C16:0) | H+ + NADH + trans-Hexadec-2-enoyl-[acyl-carrier protein] → NAD+ + Palmitoyl-ACP (n-C16:0ACP) | cytoplasm | 1.3.1.9 | fabI | -
3-oxoacyl-[acyl-carrier-protein] synthase (n-C18:0) | H+ + Malonyl-[acyl-carrier protein] + Palmitoyl-ACP (n-C16:0ACP) → 3-Oxooctadecanoyl-[acyl-carrier protein] + acyl carrier protein + CO2 | cytoplasm | 2.3.1.41 | (BS85_RS0105155 or BS85_RS0105970) and BS85_RS0108270 | -
3-oxoacyl-[acyl-carrier-protein] reductase (n-C18:0) | 3-Oxooctadecanoyl-[acyl-carrier protein] + H+ + NADPH ⇌ (R)-3-Hydroxyoctadecanoyl-[acyl-carrier protein] + NADP+ | cytoplasm | 1.1.1.100 | BS85_RS0107635 or fabG | -
3-hydroxyacyl-[acyl-carrier-protein] dehydratase (n-C18:0) | (R)-3-Hydroxyoctadecanoyl-[acyl-carrier protein] → H2O + trans-octadec-2-enoyl-[acyl-carrier protein] | cytoplasm | 4.2.1.59 | - | -
enoyl-[acyl-carrier-protein] reductase (NADH) (n-C18:0) | H+ + NADH + trans-octadec-2-enoyl-[acyl-carrier protein] → NAD+ + Octadecanoyl-ACP (n-C18:0ACP) | cytoplasm | 1.3.1.9 | fabI | -

Subsystem: Fatty acid synthesis